# Cell cycle organisation > cytokinesis > cell-plate formation > alpha-AURORA kinase activator (TPXL2/3)

Organism: Spirodela polyrhiza
Source: MapMan bin assignment (PLAZA 5.0)

Genes assigned to this bin (2):
- Spipo1G0093000
- Spipo14G0047600

Identifier: 13.4.2.2
Parent bin: Cell cycle organisation > cytokinesis > cell-plate formation
